Responses to stimuli: biotic stimuli and stresses

Organism: Pisum sativum
Source: Plant Reactome R-PSA-9612650; GO: response to stimulus (GO:0050896)

Inferred computationally, by protein orthology, from the curated rice pathway; names of forms and residue numbers follow that pathway's proteins.

Sub-pathways:
- Recognition of fungal and bacterial pathogens and immunity response

Participating genes (sub-pathways included) (14): Psat0s1360g0040, Psat0ss3759g0080, Psat1g044040, Psat1g177920, Psat2g024280, Psat2g024320, Psat3g011120, Psat3g142960, Psat5g112080, Psat5g284720, Psat6g151240, Psat7g216040, Psat7g216520, SODCC